One subsystem of EMBL GEMs Streptococcus suis BM407, a genome-scale metabolic model of Streptococcus suis BM407: 76 reactions and 77 genes.
The model file names no subsystems; reactions are grouped by the subsystem or pathway that their identifiers have in BiGG, VMH, KEGG or MetaCyc, so a group may be only a fragment of its pathway.

1. 2  hydroxymethyl phenol transport inout via proton symport
   H+ [extracellular space] + 2 Hydroxymethyl phenol [extracellular space] <-> H+ [cytosol] + 2 Hydroxymethyl phenol [cytosol]

2. 3  AMP transport inout via proton symport
   3'-AMP [extracellular space] + H+ [extracellular space] <-> H+ [cytosol] + 3'-AMP [cytosol]

3. 3  CMP transport in via proton symport
   3'-cmp [extracellular space] + H+ [extracellular space] <-> H+ [cytosol] + 3'-cmp [cytosol]

4. Guanosine 3  phsophate transport inout via proton symport
   3'-GMP [extracellular space] + H+ [extracellular space] <-> H+ [cytosol] + 3'-GMP [cytosol]

5. 3  UMP transport in via proton symport
   3'-UMP [extracellular space] + H+ [extracellular space] <-> H+ [cytosol] + 3'-UMP [cytosol]

6. L arabinitol transport via passive diffusion
   L Arabinitol [extracellular space] <-> L Arabinitol [cytosol]

7. 4 aminobenzoate extracellular to cytosol
   4-Aminobenzoate [extracellular space] <-> 4-Aminobenzoate [cytosol]

8. L-alanine transport via ABC system
   ATP [cytosol] + H2O [cytosol] + L-Alanine [extracellular space] -> ADP [cytosol] + L-Alanine [cytosol] + H+ [cytosol] + Phosphate [cytosol]
   Genes: YP_003029141.1 and YP_003029142.1 and YP_003029143.1 and YP_003029144.1 and YP_003029145.1

9. L-arabinose transport via proton symport
   L-Arabinose [extracellular space] + H+ [extracellular space] <-> L-Arabinose [cytosol] + H+ [cytosol]
   Genes: YP_003028532.1

10. Arbutin transport via PEPPyr PTS
   Phosphoenolpyruvate [cytosol] + Arbutin [extracellular space] -> Arbutin 6-phosphate [cytosol] + Pyruvate [cytosol]
   Genes: YP_003028502.1 and YP_003028503.1 and YP_003029090.1

11. Calcium efflux  via ABC system, EC 3.6.3, 3.6.3.8
   ATP [cytosol] + Calcium [cytosol] + H2O [cytosol] -> ADP [cytosol] + H+ [cytosol] + Phosphate [cytosol] + Calcium [extracellular space]
   Genes: YP_003028307.1

12. Cadmium transport out via ABC system, EC 3.6.3.46
   ATP [cytosol] + Cadmium [cytosol] + H2O [cytosol] -> ADP [cytosol] + H+ [cytosol] + Phosphate [cytosol] + Cadmium [extracellular space]
   Genes: YP_003028051.1

13. Cellobiose transport via PEP:Pyr PTS
   Phosphoenolpyruvate [cytosol] + Cellobiose [extracellular space] -> Pyruvate [periplasm] + 6pgg c [cytosol]
   Genes: YP_003029617.1 or (YP_003028899.1 and YP_003029614.1)

14. Choline transport via ABC system
   ATP [cytosol] + H2O [cytosol] + Choline [extracellular space] -> ADP [cytosol] + Choline [cytosol] + H+ [cytosol] + Phosphate [cytosol]
   Genes: YP_003029193.1 and YP_003029194.1

15. COAt
   CoA [extracellular space] <-> CoA [cytosol]

16. L-carnitine transport via ABC system
   ATP [cytosol] + H2O [cytosol] + L-Carnitine [extracellular space] -> ADP [cytosol] + L-Carnitine [cytosol] + H+ [cytosol] + Phosphate [cytosol]
   Genes: YP_003029193.1 and YP_003029194.1

17. Copper export via ATPase, EC 3.6.3.4
   ATP [cytosol] + Cu2+ [cytosol] + H2O [cytosol] -> ADP [cytosol] + H+ [cytosol] + Phosphate [cytosol] + Cu2+ [extracellular space]
   Genes: YP_003028337.1

18. Cys Gly transport in via symport
   Cys-Gly [extracellular space] + H+ [extracellular space] -> Cys-Gly [cytosol] + H+ [cytosol]

19. Dodecanoate transport via proton symport
   Dodecanoate (n-C12:0) [periplasm] + H+ [periplasm] -> Dodecanoate (n-C12:0) [cytosol] + H+ [cytosol]

20. Dextrin transport in via proton symport
   H+ [extracellular space] + Dextrin [extracellular space] -> H+ [cytosol] + Dextrin [cytosol]

21. Iron (II) transport via ABC system
   ATP [cytosol] + H2O [cytosol] + Fe2+ [extracellular space] -> ADP [cytosol] + Fe2+ [cytosol] + H+ [cytosol] + Phosphate [cytosol]
   Genes: YP_003028315.1 or YP_003028861.1 or (YP_003028315.1 and YP_003028316.1)

22. Ferric iron uptake, plasma membrane
   Fe3+ [extracellular space] -> Fe3+ [cytosol]

23. D-fructose transport via PEP:Pyr PTS
   Phosphoenolpyruvate [cytosol] + D-Fructose [extracellular space] -> D-Fructose 1-phosphate [cytosol] + Pyruvate [cytosol]
   Genes: YP_003028807.1 or (YP_003028502.1 and YP_003028503.1 and YP_003028807.1)

24. D-glucosamine transport via PEP:Pyr PTS
   Phosphoenolpyruvate [cytosol] + D-Glucosamine [extracellular space] -> D-Glucosamine 6-phosphate [cytosol] + Pyruvate [cytosol]
   Genes: YP_003028114.1 and YP_003028502.1 and YP_003028503.1

25. D-glucose transport via PEP:Pyr PTS
   Phosphoenolpyruvate [cytosol] + D-Glucose [extracellular space] -> D-Glucose 6-phosphate [cytosol] + Pyruvate [cytosol]
   Genes: YP_003028114.1 and YP_003028502.1 and YP_003028503.1

26. L-glutamine transport via ABC system, EC 3.6.3.21
   ATP [cytosol] + H2O [cytosol] + L-Glutamine [extracellular space] -> ADP [cytosol] + L-Glutamine [cytosol] + H+ [cytosol] + Phosphate [cytosol]
   Genes: (YP_003029610.1 and YP_003029611.1 and YP_003029612.1) or (YP_003028356.1 and YP_003028357.1 and YP_003028358.1 and YP_003028359.1)

27. L-glutamate transport via ABC system, EC 3.6.3.21
   ATP [cytosol] + H2O [cytosol] + L-Glutamate [extracellular space] -> ADP [cytosol] + L-Glutamate [cytosol] + H+ [cytosol] + Phosphate [cytosol]
   Genes: YP_003028198.1 and YP_003029441.1

28. Glucan transport via ATP transporter
   ATP [cytosol] + H2O [cytosol] + Beta-1,3/1,4-glucan (Barley, n=6, Glc beta1->3,4 Glc) [extracellular space] -> ADP [cytosol] + H+ [cytosol] + Phosphate [cytosol] + Beta-1,3/1,4-glucan (Barley, n=6, Glc beta1->3,4 Glc) [cytosol]

29. Glucan transport via ATP transporter
   ATP [cytosol] + H2O [cytosol] + Beta-1,3/1,4-glucan (Barley, n=4, Glc beta1->3,4 Glc) [extracellular space] -> ADP [cytosol] + H+ [cytosol] + Phosphate [cytosol] + Beta-1,3/1,4-glucan (Barley, n=4, Glc beta1->3,4 Glc) [cytosol]

30. Glycine betaine transport via ABC system
   ATP [cytosol] + H2O [cytosol] + Glycine betaine [extracellular space] -> ADP [cytosol] + Glycine betaine [cytosol] + H+ [cytosol] + Phosphate [cytosol]
   Genes: YP_003029193.1 and YP_003029194.1

31. Glycine betaine transport via proton symport, reversible
   Glycine betaine [extracellular space] + H+ [extracellular space] <-> Glycine betaine [cytosol] + H+ [cytosol]

32. Sn-Glycerol 3-phosphate transport via ABC system, EC 3.6.3.20
   ATP [cytosol] + H2O [cytosol] + Glycerol 3-phosphate [extracellular space] -> ADP [cytosol] + Glycerol 3-phosphate [cytosol] + H+ [cytosol] + Phosphate [cytosol]
   Genes: YP_003027941.1 and YP_003028378.1 and YP_003029153.1

33. Glycerol transport via uniport (facilitated diffusion)
   Glycerol [extracellular space] -> Glycerol [cytosol]
   Genes: YP_003029511.1

34. Hexadecanoate transport via proton symport
   H+ [periplasm] + Hexadecanoate (n-C16:0) [periplasm] -> H+ [cytosol] + Hexadecanoate (n-C16:0) [cytosol]
   Genes: YP_003029274.1

35. L histidine reversible transport via proton symport
   H+ [extracellular space] + L-Histidine [extracellular space] <-> H+ [cytosol] + L-Histidine [cytosol]
   Genes: YP_003029573.1

36. Ydroxyphenylacetate transport in via proton symporter
   H+ [extracellular space] + 4-Hydroxyphenylacetate [extracellular space] <-> H+ [cytosol] + 4-Hydroxyphenylacetate [cytosol]

37. Hydroquinone transport inout via proton symport
   H+ [extracellular space] + Hydroquinone [extracellular space] <-> H+ [cytosol] + Hydroquinone [cytosol]

38. L-isoleucine transport via ABC system
   ATP [cytosol] + H2O [cytosol] + L-Isoleucine [extracellular space] -> ADP [cytosol] + H+ [cytosol] + L-Isoleucine [cytosol] + Phosphate [cytosol]
   Genes: YP_003029141.1 and YP_003029142.1 and YP_003029143.1 and YP_003029144.1 and YP_003029145.1

39. L isoleucine reversible transport via proton symport
   H+ [extracellular space] + L-Isoleucine [extracellular space] <-> H+ [cytosol] + L-Isoleucine [cytosol]
   Genes: YP_003028843.1

40. Potassium transport via uniport (facilitated diffusion)
   Potassium [extracellular space] -> Potassium [cytosol]
   Genes: YP_003028576.1

41. Lactose transport via PEP:Pyr PTS
   Phosphoenolpyruvate [cytosol] + Lactose [extracellular space] -> Pyruvate [cytosol] + Lactose-6-phosphate [cytosol]
   Genes: YP_003028279.1 and YP_003028633.1

42. Lactose transport via ABC system (import)
   ATP [cytosol] + H2O [cytosol] + Lactose [extracellular space] -> ADP [cytosol] + H+ [cytosol] + Lactose [cytosol] + Phosphate [cytosol]
   Genes: YP_003027939.1 and YP_003027940.1 and YP_003027941.1

43. L-leucine transport via ABC system
   ATP [cytosol] + H2O [cytosol] + L-Leucine [extracellular space] -> ADP [cytosol] + H+ [cytosol] + L-Leucine [cytosol] + Phosphate [cytosol]
   Genes: YP_003029141.1 and YP_003029142.1 and YP_003029143.1 and YP_003029144.1 and YP_003029145.1

44. L leucine reversible transport via proton symport
   H+ [extracellular space] + L-Leucine [extracellular space] <-> H+ [cytosol] + L-Leucine [cytosol]
   Genes: YP_003028843.1

45. Laminoribiose transport via ABC-transporter
   ATP [cytosol] + H2O [cytosol] + Laminaribiose [extracellular space] -> ADP [cytosol] + H+ [cytosol] + Phosphate [cytosol] + Laminaribiose [cytosol]

46. Maltose transport via ABC system, EC 3.6.3.19
   ATP [cytosol] + H2O [cytosol] + Maltose [extracellular space] -> ADP [cytosol] + H+ [cytosol] + Maltose [cytosol] + Phosphate [cytosol]
   Genes: YP_003029666.1 and YP_003029667.1 and YP_003029668.1

47. MALTHPabc
   ATP [cytosol] + H2O [cytosol] + Maltoheptaose [extracellular space] -> ADP [cytosol] + H+ [cytosol] + Maltoheptaose [cytosol] + Phosphate [cytosol]

48. L-methionine transport via ABC system
   ATP [cytosol] + H2O [cytosol] + L-Methionine [extracellular space] -> ADP [cytosol] + H+ [cytosol] + L-Methionine [cytosol] + Phosphate [cytosol]
   Genes: YP_003029345.1 and YP_003029346.1 and YP_003029348.1

49. Magnesium transport via ABC system, EC 3.6.3.2
   ATP [cytosol] + H2O [cytosol] + Magnesium [extracellular space] -> ADP [cytosol] + H+ [cytosol] + Magnesium [cytosol] + Phosphate [cytosol]
   Genes: YP_003029395.1

50. Manganese transport via ABC system, EC 3.6.3.35
   ATP [cytosol] + H2O [cytosol] + Mn2+ [extracellular space] -> ADP [cytosol] + H+ [cytosol] + Mn2+ [cytosol] + Phosphate [cytosol]
   Genes: YP_003027894.1 or (YP_003029624.1 and YP_003029625.1 and YP_003029626.1 and YP_003029628.1)

51. O-antigen unit (O5) translocase
   H+ [periplasm] + Undecaprenyl diphosphate galactose-rhamnose-mannose-abequose-acetyl [cytosol] -> H+ [cytosol] + Undecaprenyl diphosphate galactose-rhamnose-mannose-abequose-acetyl [periplasm]

52. O-antigen unit (O5) translocase
   Undecaprenyl diphosphate galactose-rhamnose-mannose-abequose-acetyl [periplasm] -> Undecaprenyl diphosphate galactose-rhamnose-mannose-abequose-acetyl [extracellular space]

53. Octadecanoate transport via proton symport
   H+ [periplasm] + Octadecanoate (n-C18:0) [periplasm] -> H+ [cytosol] + Octadecanoate (n-C18:0) [cytosol]

54. Pdima translocase
   Phthiocerol dimycocerosate A (Mtb) [cytosol] -> Phthiocerol dimycocerosate A (Mtb) [extracellular space]

55. Phosphate transport via ABC system, EC 3.6.3.27
   ATP [cytosol] + H2O [cytosol] + Phosphate [extracellular space] -> ADP [cytosol] + H+ [cytosol] + 2 Phosphate [cytosol]
   Genes: YP_003028584.1 or (YP_003028581.1 and YP_003028582.1 and YP_003028583.1 and YP_003028584.1 and YP_003028585.1)

56. Inorganic diphosphatase (sodium translocation)
   H2O [cytosol] + Sodium [cytosol] + Diphosphate [cytosol] -> H+ [cytosol] + 2 Phosphate [cytosol] + Sodium [extracellular space]

57. L-proline transport via ABC system
   ATP [cytosol] + H2O [cytosol] + L-Proline [extracellular space] -> ADP [cytosol] + H+ [cytosol] + Phosphate [cytosol] + L-Proline [cytosol]
   Genes: YP_003029193.1 and YP_003029194.1

58. Raffinose transport in via proton symport
   H+ [extracellular space] + Raffinose [extracellular space] -> H+ [cytosol] + Raffinose [cytosol]

59. Riboflavin transport in via proton symport
   H+ [extracellular space] + Riboflavin [extracellular space] -> H+ [cytosol] + Riboflavin [cytosol]
   Genes: YP_003029278.1

60. Salicin transport via PEP:Pyr PTS
   Phosphoenolpyruvate [cytosol] + Salicin [extracellular space] -> Pyruvate [cytosol] + Salicin 6-phosphate [cytosol]
   Genes: YP_003028502.1 and YP_003028503.1 and YP_003029090.1

61. Spermidine transport via ABC system, EC 3.6.3.31
   ATP [cytosol] + H2O [cytosol] + Spermidine [extracellular space] -> ADP [cytosol] + H+ [cytosol] + Phosphate [cytosol] + Spermidine [cytosol]
   Genes: YP_003028817.1 and YP_003028818.1 and YP_003028819.1 and YP_003028820.1

62. Sulfur diffusion
   Sulfur [extracellular space] <-> Sulfur [cytosol]
   Genes: none (spontaneous)

63. Succinate efflux via proton symport
   H+ [cytosol] + Succinate [cytosol] -> H+ [extracellular space] + Succinate [extracellular space]

64. Sucrose transport via PEP:Pyr PTS
   Phosphoenolpyruvate [cytosol] + Sucrose [extracellular space] -> Pyruvate [cytosol] + Sucrose 6-phosphate [cytosol]
   Genes: (YP_003028502.1 and YP_003028503.1 and YP_003029387.1) or (YP_003028502.1 and YP_003028503.1 and YP_003029486.1)

65. L tryptophan reversible transport via proton symport
   H+ [extracellular space] + L-Tryptophan [extracellular space] <-> H+ [cytosol] + L-Tryptophan [cytosol]

66. Tetradecanoate transport via proton symport
   H+ [periplasm] + Tetradecanoate (n-C14:0) [periplasm] -> H+ [cytosol] + Tetradecanoate (n-C14:0) [cytosol]

67. Uracil transport in via proton symport
   H+ [extracellular space] + Uracil [extracellular space] -> H+ [cytosol] + Uracil [cytosol]
   Genes: YP_003029490.1

68. L-valine transport via ABC system
   ATP [cytosol] + H2O [cytosol] + L-Valine [extracellular space] -> ADP [cytosol] + H+ [cytosol] + Phosphate [cytosol] + L-Valine [cytosol]
   Genes: YP_003029141.1 and YP_003029142.1 and YP_003029143.1 and YP_003029144.1 and YP_003029145.1

69. L valine reversible transport via proton symport
   H+ [extracellular space] + L-Valine [extracellular space] <-> H+ [cytosol] + L-Valine [cytosol]
   Genes: YP_003028843.1

70. Zinc transport via ABC system, EC 3.6.3.5
   ATP [cytosol] + H2O [cytosol] + Zinc [extracellular space] -> ADP [cytosol] + H+ [cytosol] + Phosphate [cytosol] + Zinc [cytosol]
   Genes: YP_003027894.1 or (YP_003027892.1 and YP_003027893.1 and YP_003028070.1)

71. Cobalt transport via ABC system
   ATP [cytosol] + H2O [cytosol] + Co2+ [extracellular space] -> ADP [cytosol] + Co2+ [cytosol] + H+ [cytosol] + Phosphate [cytosol]
   Genes: (YP_003028122.1 and YP_003028123.1) or (YP_003029702.1 and YP_003029703.1 and YP_003029704.1)

72. Cobalt (Co+2) transport via diffusion (extracellular to cytoplasm)
   Co2+ [cytosol] <-> Co2+ [extracellular space]

73. Formate transport in via proton symport
   Formate [extracellular space] + H+ [extracellular space] -> Formate [cytosol] + H+ [cytosol]
   Genes: YP_003028015.1

74. Formate transport out via proton antiport
   Formate [cytosol] + H+ [extracellular space] -> H+ [cytosol] + Formate [extracellular space]
   Genes: YP_003028015.1

75. Nitrite transport in via proton symport, reversible
   H+ [extracellular space] + Nitrite [extracellular space] <-> H+ [cytosol] + Nitrite [cytosol]
   Genes: YP_003028015.1

76. Nitrite transport out via proton antiport
   Nitrite [cytosol] + H+ [extracellular space] -> H+ [cytosol] + Nitrite [extracellular space]
   Genes: YP_003028015.1

Genes: YP_003029141.1, YP_003029142.1, YP_003029143.1, YP_003029144.1, YP_003029145.1, YP_003028532.1, YP_003028502.1, YP_003028503.1, YP_003029090.1, YP_003028307.1, YP_003028051.1, YP_003029617.1, YP_003028899.1, YP_003029614.1, YP_003029193.1, YP_003029194.1, YP_003028122.1, YP_003028123.1, YP_003029702.1, YP_003029703.1, YP_003029704.1, YP_003028337.1, YP_003028315.1, YP_003028861.1, YP_003028316.1, YP_003028015.1, YP_003028807.1, YP_003028114.1, YP_003029610.1, YP_003029611.1, YP_003029612.1, YP_003028356.1, YP_003028357.1, YP_003028358.1, YP_003028359.1, YP_003028198.1, YP_003029441.1, YP_003027941.1, YP_003028378.1, YP_003029153.1, YP_003029511.1, YP_003029274.1, YP_003029573.1, YP_003028843.1, YP_003028576.1, YP_003028279.1, YP_003028633.1, YP_003027939.1, YP_003027940.1, YP_003029666.1, YP_003029667.1, YP_003029668.1, YP_003029345.1, YP_003029346.1, YP_003029348.1, YP_003029395.1, YP_003027894.1, YP_003029624.1, YP_003029625.1, YP_003029626.1, YP_003029628.1, YP_003028584.1, YP_003028581.1, YP_003028582.1, YP_003028583.1, YP_003028585.1, YP_003029278.1, YP_003028817.1, YP_003028818.1, YP_003028819.1, YP_003028820.1, YP_003029387.1, YP_003029486.1, YP_003029490.1, YP_003027892.1, YP_003027893.1, YP_003028070.1

Subsystem: Transport